Organism: Thiemannella venezuelensis. Proteins placed by automatic annotation (unreviewed entries).

Sub-pathway: 4-amino-2-methyl-5-diphosphomethylpyrimidine from 5-amino-1-(5-phospho-D-ribosyl)imidazole
Step 2 of 3: hydroxymethylpyrimidine kinase (EC 2.7.1.49); phosphooxymethylpyrimidine kinase (EC 2.7.4.7). Genes: FHS22_002369 (A0A841D4K3)
  4-amino-5-hydroxymethyl-2-methylpyrimidine + ATP = 4-amino-2-methyl-5-(phosphooxymethyl)pyrimidine + ADP + H(+) [RHEA:23096]
  4-amino-2-methyl-5-(phosphooxymethyl)pyrimidine + ATP = 4-amino-2-methyl-5-(diphosphooxymethyl)pyrimidine + ADP [RHEA:19893]

Sub-pathway: thiamine phosphate from 4-amino-2-methyl-5-diphosphomethylpyrimidine and 4-methyl-5-(2-phosphoethyl)-thiazole
Step 1 of 1: thiamine phosphate synthase (EC 2.5.1.3). Genes: thiE (FHS22_001104, A0A841D0M1)
  2-(2-carboxy-4-methylthiazol-5-yl)ethyl phosphate + 4-amino-2-methyl-5-(diphosphooxymethyl)pyrimidine + 2 H(+) = thiamine phosphate + CO2 + diphosphate [RHEA:47848]
  4-methyl-5-(2-phosphooxyethyl)-thiazole + 4-amino-2-methyl-5-(diphosphooxymethyl)pyrimidine + H(+) = thiamine phosphate + diphosphate [RHEA:22328]
  2-[(2R,5Z)-2-carboxy-4-methylthiazol-5(2H)-ylidene]ethyl phosphate + 4-amino-2-methyl-5-(diphosphooxymethyl)pyrimidine + 2 H(+) = thiamine phosphate + CO2 + diphosphate [RHEA:47844]

Sub-pathway: thiamine diphosphate from thiamine phosphate
Step 1 of 1: thiamine-phosphate kinase (EC 2.7.4.16). Genes: thiL (FHS22_002367, A0A841D282)
  thiamine phosphate + ATP = thiamine diphosphate + ADP [RHEA:15913]

Not placed at a step:
Member: glycine oxidase (EC 1.4.3.19). Genes: FHS22_001101 (A0A841CZX2)
  glycine + O2 + H2O = glyoxylate + H2O2 + NH4(+) [RHEA:11532]
Member: tRNA uracil 4-sulfurtransferase (EC 2.8.1.4). Genes: thiI (FHS22_001064, A0A841D0I7)
  [ThiI sulfur-carrier protein]-S-sulfanyl-L-cysteine + a uridine in tRNA + 2 reduced [2Fe-2S]-[ferredoxin] + ATP + H(+) = [ThiI sulfur-carrier protein]-L-cysteine + a 4-thiouridine in tRNA + 2 oxidized [2Fe-2S]-[ferredoxin] + AMP + diphosphate [RHEA:24176]
  [ThiS sulfur-carrier protein]-C-terminal Gly-Gly-AMP + S-sulfanyl-L-cysteinyl-[cysteine desulfurase] + AH2 = [ThiS sulfur-carrier protein]-C-terminal-Gly-aminoethanethioate + L-cysteinyl-[cysteine desulfurase] + A + AMP + 2 H(+) [RHEA:43340]
Member: phosphomethylpyrimidine synthase (EC 4.1.99.17). Genes: thiC (FHS22_006314, A0A841D8Q1)
  5-amino-1-(5-phospho-beta-D-ribosyl)imidazole + S-adenosyl-L-methionine = 4-amino-2-methyl-5-(phosphooxymethyl)pyrimidine + CO + 5'-deoxyadenosine + formate + L-methionine + 3 H(+) [RHEA:24840]
Member: thiazole synthase (EC 2.8.1.10). Genes: thiG (FHS22_001099, A0A841CTV2)
  [ThiS sulfur-carrier protein]-C-terminal-Gly-aminoethanethioate + 2-iminoacetate + 1-deoxy-D-xylulose 5-phosphate = [ThiS sulfur-carrier protein]-C-terminal Gly-Gly + 2-[(2R,5Z)-2-carboxy-4-methylthiazol-5(2H)-ylidene]ethyl phosphate + 2 H2O + H(+) [RHEA:26297]

Pathway: thiamine diphosphate biosynthesis (cofactor biosynthesis) in Thiemannella venezuelensis.
